Organism: Crenobacter intestini. Proteins placed by automatic annotation (unreviewed entries).

Member: acyl phosphate:glycerol-3-phosphate acyltransferase (EC 2.3.1.275). Genes: plsY (E5K04_05855, A0A4T0V0U3)
  an acyl phosphate + sn-glycerol 3-phosphate = a 1-acyl-sn-glycero-3-phosphate + phosphate [RHEA:34075]
Member: phosphate acyltransferase (EC 2.3.1.274). Genes: plsX (E5K04_08955, A0A4T0UU15)
  a fatty acyl-[ACP] + phosphate = an acyl phosphate + holo-[ACP] [RHEA:42292]

Pathway: phospholipid metabolism (lipid metabolism) in Crenobacter intestini.
